A KEGG organism pathway
Organism: Papio anubis (olive baboon) (Eukaryotes > Animals > Mammals > Primates)
Genes are placed on KEGG's reference pathway by orthology. The organism may not use every step.

## Interactions and regulation (reference wiring, genes placed by orthology)
- VWF group (VWF, THBS1, THBS4, THBS2, THBS3, COMP, LAMC1, LAMB1, LAMA1, LAMA2, FN1, COL1A1, COL1A2, COL2A1, COL4A4, COL4A3, COL4A1, COL4A2, COL4A6, COL4A5, COL6A2, COL6A1, COL6A6, COL6A5, COL9A1, COL9A2, COL9A3, LAMA3, LAMA5, LAMA4, LAMB2, LAMB3, LAMB4, LAMC2, LAMC3, CHAD, RELN, SPP1, VTN, TNN, TNC, TNR, IBSP, 116269767 [THBS2S], 116272742 [LAMA1_2], 101014591 [COL6A]) activates the complex of ITGB1 group (ITGB1, ITGB3, ITGB4, ITGB5, ITGB6, ITGB7, ITGB8) + ITGA2B group (ITGA2B, ITGA1, ITGA2, ITGA4, ITGA5, ITGA6, ITGAV, ITGA7, ITGA8, ITGA9, ITGA11, 101003243 [ITGA3], 116271056 [ITGA3], 116271057 [ITGA3]).
- FLNA/FLNB binds the complex of ITGB1 group + ITGA2B group.
- ZYX binds ACTN1/ACTN4 and ACTG1/ACTB/110741987 [ACTB_G1].
- ACTN1/ACTN4 binds the complex of ITGB1 group + ITGA2B group.
- VASP binds the complex of ITGB1 group + ITGA2B group and ACTG1/ACTB/110741987 [ACTB_G1].
- EMP2 binds ITGB1 group.
- ITGB1 group binds CAV1/CAV2/CAV3 and PRKCA/PRKCB/PRKCG.
- ITGB1 group activates SRC and PTK2.
- CAV1/CAV2/CAV3 activates FYN.
- FYN activates SHC1 group (SHC1, SHC3, 101006054 [SHC2], 101014651 [SHC4], 116272720 [SHC4], 116272724 [SHC4], 116272729 [SHC4], 116272733 [SHC4], 116272789 [SHC4]) by phosphorylation.
- SHC1 group activates GRB2.
- GRB2 activates SOS2/SOS1.
- SOS2/SOS1 activates HRAS.
- HRAS activates PIK3CD group (PIK3CD, PIK3CA, PIK3CB, PIK3R1, PIK3R3, PIK3R2) and RAF1.
- PIK3CD group is linked to ILK, PDPK1, AKT2/AKT3/AKT1 and VAV1/VAV2/VAV3 via Phosphatidylinositol-3,4,5-trisphosphate.
- PDPK1 phosphorylates AKT2/AKT3/AKT1.
- AKT2/AKT3/AKT1 inhibits GSK3B by phosphorylation.
- GSK3B inhibits CTNNB1 by phosphorylation.
- CTNNB1 induces expression of CCND1/CCND2/CCND3.
- ILK binds PXN.
- ILK phosphorylates AKT2/AKT3/AKT1.
- PXN binds the complex of ITGB1 group + ITGA2B group, VCL and PARVA/PARVB/PARVG.
- PXN acts indirectly on ACTG1/ACTB/110741987 [ACTB_G1].
- PARVA/PARVB/PARVG binds the complex of ITGB1 group + ITGA2B group, ILK and ACTG1/ACTB/110741987 [ACTB_G1].
- VCL binds ACTN1/ACTN4, TLN1/101009767 [TLN]/116268521 [TLN] and ACTG1/ACTB/110741987 [ACTB_G1].
- TLN1/101009767 [TLN]/116268521 [TLN] binds the complex of ITGB1 group + ITGA2B group.
- VAV1/VAV2/VAV3 activates RAC1/RAC2/RAC3.
- RAC1/RAC2/RAC3 activates PAK1 group (PAK1, PAK2, PAK3, PAK4, PAK5, PAK6).
- RAC1/RAC2/RAC3 acts indirectly on MAPK10/MAPK8/MAPK9 (phosphorylation).
- RAC1/RAC2/RAC3 indirectly activates ACTG1/ACTB/110741987 [ACTB_G1].
- PAK1 group phosphorylates RAF1 and MAP2K1.
- PAK1 group inhibits MYLK4 group (MYLK4, MYLK3, MYLK, MYLK2) by phosphorylation.
- MYLK4 group activates MYL2 group (MYL2, MYL5, MYL7, MYL9, MYL10, MYL11, 116274155 [MYL10], 101015341 [MYL12], 101016648 [MYL12]) by phosphorylation.
- MYL2 group activates ACTG1/ACTB/110741987 [ACTB_G1].
- RAF1 phosphorylates MAP2K1.
- RAF1 inhibits BAD by phosphorylation.
- MAP2K1 phosphorylates MAPK3/MAPK1.
- MAP2K1 inhibits BAD by phosphorylation.
- MAPK3/MAPK1 phosphorylates ELK1 and BCL2.
- ELK1 induces expression of CCND1/CCND2/CCND3 and BIRC3 group (BIRC3, BIRC2, XIAP, 100998457 [XIAP]).
- MAPK10/MAPK8/MAPK9 phosphorylates JUN.
- JUN induces expression of CCND1/CCND2/CCND3.
- PRKCA/PRKCB/PRKCG activates PTK2 by phosphorylation.
- PTK2 activates PIK3CD group and GRB2.
- PTK2 phosphorylates SRC, RASGRF1 and BCAR1.
- PTK2 activates SHC1 group and PXN by phosphorylation.
- PTK2 acts indirectly on CAPN2.
- RASGRF1 activates RHOA.
- RHOA activates DIAPH1, ROCK1/ROCK2 and PIP5K1A/PIP5K1B/101026303 [PIP5K].
- ROCK1/ROCK2 phosphorylates MYL2 group.
- ROCK1/ROCK2 inhibits PPP1CA group (PPP1CA, PPP1CB, PPP1CC, PPP1R12A, PPP1R12B, PPP1R12C) by phosphorylation.
- PPP1CA group inhibits MYL2 group by dephosphorylation.
- DIAPH1 acts indirectly on ACTG1/ACTB/110741987 [ACTB_G1].
- PIP5K1A/PIP5K1B/101026303 [PIP5K] is linked to VCL and ACTG1/ACTB/110741987 [ACTB_G1] via 1-Phosphatidyl-D-myo-inositol 4,5-bisphosphate.
- SRC phosphorylates ARHGAP35/ARHGAP5.
- ARHGAP35/ARHGAP5 inhibits RHOA.
- CAPN2 inhibits TLN1/101009767 [TLN]/116268521 [TLN].
- BCAR1 activates CRKL/CRK.
- CRKL/CRK activates DOCK1, RAPGEF1 and PXN.
- RAPGEF1 activates RAP1A/RAP1B.
- RAP1A/RAP1B activates MAPK10/MAPK8/MAPK9 and BRAF.
- BRAF phosphorylates MAP2K1.
- DOCK1 activates RAC1/RAC2/RAC3.
- PTEN inhibits PTK2 by dephosphorylation.
- PTEN inhibits Phosphatidylinositol-3,4,5-trisphosphate by dephosphorylation.
- Phosphatidylinositol-3,4,5-trisphosphate activates ILK, PDPK1 and AKT2/AKT3/AKT1.
- CDC42 activates PAK1 group.
- CDC42 indirectly activates ACTG1/ACTB/110741987 [ACTB_G1] and RAC1/RAC2/RAC3.
- EGF group (EGF, PDGFA, PDGFB, VEGFA, VEGFB, PGF, VEGFD, VEGFC, PDGFD, PDGFC, IGF1, HGF) activates EGFR group (EGFR, PDGFRA, ERBB2, IGF1R, PDGFRB, FLT1, FLT4, KDR, MET).
- EGFR group activates SHC1 group, PTK2 and PIK3CD group.
- EMP1 binds EGFR group.

## Genes
- CAV1 (100126666): caveolin-1 [K06278]
- CAV2 (100126667): caveolin-2 [K12958]
- MET (100126669): hepatocyte growth factor receptor precursor [K05099; EC 2.7.10.1]
- IGF1R (100126735): insulin-like growth factor 1 receptor isoform X1 [K05087; EC 2.7.10.1]
- CCND3 (100137215): G1/S-specific cyclin-D3 [K10152]
- FLNA (100137263): filamin-A [K04437]
- PRKCG (100137333): protein kinase C gamma type [K19663; EC 2.7.11.13]
- PIP5K1A (100137415): phosphatidylinositol 4-phosphate 5-kinase type-1 alpha [K00889; EC 2.7.1.68]
- AKT2 (100381179): RAC-beta serine/threonine-protein kinase [K04456; EC 2.7.11.1]
- VEGFA (100510872): vascular endothelial growth factor A isoform X1 [K05448]
- PIK3R1 (100510873): phosphatidylinositol 3-kinase regulatory subunit alpha isoform X4 [K02649]
- MYL2 (100997019): myosin regulatory light chain 2, ventricular/cardiac muscle isoform [K10351]
- BIRC3 (100997299): baculoviral IAP repeat-containing protein 3 isoform X1 [K16060]
- ACTG1 (100997319): actin, cytoplasmic 2 [K05692]
- COL2A1 (100997603): collagen alpha-1(II) chain isoform X1 [K19719]
- AKT3 (100997634): RAC-gamma serine/threonine-protein kinase isoform X1 [K04456; EC 2.7.11.1]
- ROCK1 (100997671): rho-associated protein kinase 1 isoform X2 [K04514; EC 2.7.11.39]
- PARVA (100997868): alpha-parvin [K06275]
- THBS4 (100998149): thrombospondin-4 isoform X1 [K04659]
- 100998457: LOW QUALITY PROTEIN: baculoviral IAP repeat-containing protein 8 [K04725; EC 2.3.2.27]
- PDGFA (100998521): platelet-derived growth factor subunit A isoform X2 [K04359]
- GSK3B (100998800): glycogen synthase kinase-3 beta isoform X1 [K03083; EC 2.7.11.26]
- VASP (100998840): vasodilator-stimulated phosphoprotein isoform X1 [K06274]
- RAPGEF1 (100999166): rap guanine nucleotide exchange factor 1 isoform X2 [K06277]
- ITGA6 (100999739): integrin alpha-6 isoform X1 [K06485]
- PARVB (100999959): beta-parvin isoform X4 [K06275]
- COL4A4 (101000307): collagen alpha-4(IV) chain [K06237]
- AKT1 (101000402): RAC-alpha serine/threonine-protein kinase isoform X1 [K04456; EC 2.7.11.1]
- PAK5 (101000409): serine/threonine-protein kinase PAK 5 [K05736; EC 2.7.11.1]
- COL4A3 (101000665): collagen alpha-3(IV) chain isoform X1 [K06237]
- LAMB2 (101000787): laminin subunit beta-2 [K06243]
- PARVG (101000993): gamma-parvin isoform X3 [K06275]
- SHC1 (101001939): SHC-transforming protein 1 isoform X2 [K06279]
- RAP1A (101002054): ras-related protein Rap-1A isoform X1 [K04353]
- LAMA4 (101002096): laminin subunit alpha-4 isoform X1 [K06241]
- PIK3CD (101002278): LOW QUALITY PROTEIN: phosphatidylinositol 4,5-bisphosphate 3-kinase catalytic subunit delta isoform [K00922; EC 2.7.1.153]
- VEGFD (101002360): vascular endothelial growth factor D isoform X1 [K05449]
- PAK4 (101002457): serine/threonine-protein kinase PAK 4 [K05734; EC 2.7.11.1]
- MYL9 (101002500): myosin regulatory light polypeptide 9 isoform X1 [K12755]
- GRB2 (101002675): growth factor receptor-bound protein 2 [K04364]
- PIK3R3 (101002971): phosphatidylinositol 3-kinase regulatory subunit gamma isoform X1 [K02649]
- HRAS (101002992): GTPase HRas isoform X2 [K02833]
- DOCK1 (101003085): dedicator of cytokinesis protein 1 isoform X1 [K13708]
- ROCK2 (101003099): rho-associated protein kinase 2 isoform X5 [K17388; EC 2.7.11.39]
- PAK3 (101003160): serine/threonine-protein kinase PAK 3 isoform X1 [K05733; EC 2.7.11.1]
- ITGA5 (101003191): integrin alpha-5 isoform X1 [K06484]
- PXN (101003196): paxillin isoform X6 [K05760]
- 101003243: integrin alpha 3 [K06482]
- EMP2 (101003380): epithelial membrane protein 2 [K26256]
- ACTN1 (101003510): alpha-actinin-1 isoform X2 [K05699]
- EGFR (101003588): epidermal growth factor receptor isoform X1 [K04361; EC 2.7.10.1]
- FYN (101003717): tyrosine-protein kinase Fyn isoform X1 [K05703; EC 2.7.10.2]
- SOS2 (101003749): son of sevenless homolog 2 isoform X1 [K03099]
- PDGFD (101003924): platelet-derived growth factor D isoform X1 [K05450]
- RAC1 (101003935): ras-related C3 botulinum toxin substrate 1 isoform X1 [K04392]
- FN1 (101004025): fibronectin isoform X9 [K05717]
- CCND2 (101004371): G1/S-specific cyclin-D2 [K10151]
- COL1A1 (101004530): collagen alpha-1(I) chain isoform X1 [K06236]
- COL9A1 (101004771): collagen alpha-1(IX) chain isoform X1 [K08131]
- CDC42 (101004833): cell division control protein 42 homolog isoform X1 [K04393]
- PIK3CA (101004976): phosphatidylinositol 4,5-bisphosphate 3-kinase catalytic subunit alpha isoform isoform X1 [K00922; EC 2.7.1.153]
- MAPK10 (101005010): mitogen-activated protein kinase 10 isoform X3 [K04440; EC 2.7.11.24]
- ITGB1 (101005052): integrin beta-1 isoform X2 [K05719]
- LAMB3 (101005084): laminin subunit beta-3 isoform X1 [K06244]
- LAMA1 (101005361): laminin subunit alpha-1 isoform X1 [K05637]
- THBS2 (101005587): thrombospondin-2 [K04659]
- THBS1 (101005612): thrombospondin-1 [K16857]
- COL1A2 (101005809): collagen alpha-2(I) chain [K06236]
- 101006054: SHC-transforming protein 2 [K17447]
- COL6A2 (101006375): collagen alpha-2(VI) chain isoform X1 [K06238]
- LAMC3 (101006376): laminin subunit gamma-3 [K06247]
- PDPK1 (101006436): 3-phosphoinositide-dependent protein kinase 1 [K06276; EC 2.7.11.1]
- ITGA4 (101006463): integrin alpha-4 [K06483]
- FLT1 (101006510): vascular endothelial growth factor receptor 1 isoform X1 [K05096; EC 2.7.10.1]
- DIAPH1 (101006637): protein diaphanous homolog 1 isoform X3 [K05740]
- ITGA8 (101006669): integrin alpha-8 [K06584]
- MAPK3 (101006756): mitogen-activated protein kinase 3 isoform X1 [K04371; EC 2.7.11.24]
- CRKL (101007122): crk-like protein [K04438]
- MYLK4 (101007177): myosin light chain kinase family member 4 isoform X1 [K00907; EC 2.7.11.18]
- COL6A1 (101007269): collagen alpha-1(VI) chain [K06238]
- RELN (101007274): reelin isoform X1 [K06249; EC 3.4.21.-]
- ERBB2 (101007278): receptor tyrosine-protein kinase erbB-2 isoform X1 [K05083; EC 2.7.10.1]
- COL9A2 (101007358): collagen alpha-2(IX) chain isoform X1 [K08131]
- LAMC2 (101007972): laminin subunit gamma-2 [K06246]
- EMP1 (101008056): epithelial membrane protein 1 [K26255]
- PDGFRB (101008264): platelet-derived growth factor receptor beta [K05089; EC 2.7.10.1]
- MAP2K1 (101008394): dual specificity mitogen-activated protein kinase kinase 1 isoform X1 [K04368; EC 2.7.12.2]
- PPP1R12B (101008443): protein phosphatase 1 regulatory subunit 12B isoform X6 [K12329]
- PIK3CB (101008699): phosphatidylinositol 4,5-bisphosphate 3-kinase catalytic subunit beta isoform isoform X1 [K00922; EC 2.7.1.153]
- CHAD (101008710): chondroadherin [K06248]
- PAK6 (101008748): serine/threonine-protein kinase PAK 6 isoform X1 [K05735; EC 2.7.11.1]
- LAMC1 (101008905): laminin subunit gamma-1 isoform X1 [K05635]
- RAF1 (101009029): RAF proto-oncogene serine/threonine-protein kinase isoform X1 [K04366; EC 2.7.11.1]
- LAMA3 (101009063): laminin subunit alpha-3 isoform X5 [K06240]
- LAMA2 (101009064): laminin subunit alpha-2 isoform X1 [K05637]
- RASGRF1 (101009206): ras-specific guanine nucleotide-releasing factor 1 isoform X2 [K04349]
- ZYX (101009280): zyxin isoform X1 [K06273]
- THBS3 (101009359): thrombospondin-3 isoform X3 [K04659]
- ITGA2B (101009395): integrin alpha-IIb [K06476]
- VAV1 (101009516): proto-oncogene vav isoform X1 [K05730]
- VEGFC (101009639): vascular endothelial growth factor C [K05449]
- 101009767: talin [K06271]
- PRKCB (101009865): protein kinase C beta type isoform X1 [K19662; EC 2.7.11.13]
- CAV3 (101009939): caveolin-3 [K12959]
- PIK3R2 (101009981): phosphatidylinositol 3-kinase regulatory subunit beta [K02649]
- IGF1 (101010276): insulin-like growth factor I isoform X2 [K05459]
- ITGB4 (101010563): integrin beta-4 isoform X1 [K06525]
- JUN (101010894): transcription factor AP-1 [K04448]
- PDGFB (101010999): platelet-derived growth factor subunit B [K17386]
- CRK (101011160): adapter molecule crk isoform X1 [K04438]
- MYL7 (101011383): myosin regulatory light chain 2, atrial isoform isoform X2 [K12754]
- COL4A1 (101011528): collagen alpha-1(IV) chain isoform X1 [K06237]
- VWF (101011576): von Willebrand factor isoform X1 [K03900]
- COL4A2 (101011877): collagen alpha-2(IV) chain [K06237]
- RAC3 (101011983): ras-related C3 botulinum toxin substrate 3 isoform X2 [K07861]
- MAPK1 (101012041): mitogen-activated protein kinase 1 [K04371; EC 2.7.11.24]
- ITGB3 (101012095): integrin beta-3 [K06493]
- COL6A6 (101012328): collagen alpha-6(VI) chain isoform X1 [K06238]
- BAD (101012551): bcl2-associated agonist of cell death [K02158]
- COL6A5 (101012673): collagen alpha-5(VI) chain isoform X1 [K06238]
- TNN (101012779): tenascin-N isoform X1 [K06252]
- MYLK3 (101012839): myosin light chain kinase 3 isoform X1 [K00907; EC 2.7.11.18]
- TNC (101012923): tenascin isoform X1 [K06252]
- RAP1B (101013495): ras-related protein Rap-1b isoform X1 [K07836]
- BCAR1 (101013590): breast cancer anti-estrogen resistance protein 1 isoform X4 [K05726]
- ITGA1 (101013799): integrin alpha-1 [K06480]
- PAK1 (101013880): serine/threonine-protein kinase PAK 1 isoform X1 [K04409; EC 2.7.11.1]
- PPP1R12C (101014051): protein phosphatase 1 regulatory subunit 12C [K17457]
- ITGB7 (101014095): integrin beta-7 isoform X1 [K06590]
- ITGA2 (101014159): integrin alpha-2 [K06481]
- ARHGAP5 (101014297): rho GTPase-activating protein 5 isoform X1 [K13709]
- PPP1CA (101014342): serine/threonine-protein phosphatase PP1-alpha catalytic subunit [K06269; EC 3.1.3.16]
- FLNB (101014475): filamin-B isoform X1 [K27392]
- ITGA9 (101014480): integrin alpha-9 [K06585]
- 101014591: collagen type VI alpha [K06238]
- 101014651: SHC-transforming protein 4 [K17449]
- VEGFB (101014707): vascular endothelial growth factor B isoform X1 [K16858]
- CTNNB1 (101014712): catenin beta-1 isoform X1 [K02105]
- VAV2 (101015074): guanine nucleotide exchange factor VAV2 isoform X7 [K05730]
- 101015341: myosin regulatory light chain 12 [K12757]
- IBSP (101015348): bone sialoprotein 2 [K06253]
- TNR (101015643): tenascin-R isoform X3 [K06252]
- SPP1 (101015689): osteopontin isoform X1 [K06250]
- PPP1CB (101016118): serine/threonine-protein phosphatase PP1-beta catalytic subunit isoform X2 [K06269; EC 3.1.3.16]
- RAC2 (101016465): ras-related C3 botulinum toxin substrate 2 isoform X1 [K07860]
- PRKCA (101016532): protein kinase C alpha type isoform X4 [K02677; EC 2.7.11.13]
- VCL (101016585): vinculin isoform X4 [K05700]
- PTEN (101016586): phosphatidylinositol 3,4,5-trisphosphate 3-phosphatase and dual-specificity protein phosphatase PTEN isoform X1 [K01110; EC 3.1.3.16, 3.1.3.48, 3.1.3.67]
- 101016648: myosin regulatory light chain 12 [K12757]
- ITGA7 (101016956): integrin alpha-7 isoform X7 [K06583]
- MYLK (101016979): myosin light chain kinase, smooth muscle isoform X1 [K00907; EC 2.7.11.18]
- ITGAV (101017655): integrin alpha-V isoform X1 [K06487]
- ITGB8 (101017806): integrin beta-8 [K06591]
- ITGB6 (101018133): integrin beta-6 isoform X1 [K06589]
- PGF (101018226): placenta growth factor isoform X1 [K16859]
- HGF (101018541): hepatocyte growth factor isoform X1 [K05460]
- MYLK2 (101018714): myosin light chain kinase 2, skeletal/cardiac muscle [K00907; EC 2.7.11.18]
- TLN1 (101018767): talin-1 isoform X2 [K06271]
- COL9A3 (101019435): collagen alpha-3(IX) chain [K08131]
- MAPK8 (101019884): mitogen-activated protein kinase 8 isoform X1 [K04440; EC 2.7.11.24]
- CCND1 (101019923): G1/S-specific cyclin-D1 [K04503]
- ARHGAP35 (101020203): rho GTPase-activating protein 35 [K05732]
- PAK2 (101020518): serine/threonine-protein kinase PAK 2 isoform X1 [K04410; EC 2.7.11.1]
- ITGB5 (101020640): integrin beta-5 isoform X1 [K06588]
- ITGA11 (101021265): integrin alpha-11 [K06587]
- PPP1R12A (101021299): protein phosphatase 1 regulatory subunit 12A isoform X3 [K06270]
- KDR (101021364): vascular endothelial growth factor receptor 2 [K05098; EC 2.7.10.1]
- ELK1 (101021974): ETS domain-containing protein Elk-1 [K04375]
- SOS1 (101022024): son of sevenless homolog 1 isoform X1 [K03099]
- CAPN2 (101022030): calpain-2 catalytic subunit isoform X1 [K03853; EC 3.4.22.53]
- PDGFRA (101022081): platelet-derived growth factor receptor alpha [K04363; EC 2.7.10.1]
- COMP (101022199): cartilage oligomeric matrix protein [K04659]
- MAPK9 (101022320): mitogen-activated protein kinase 9 isoform X1 [K04440; EC 2.7.11.24]
- BRAF (101022780): serine/threonine-protein kinase B-raf isoform X1 [K04365; EC 2.7.11.1]
- XIAP (101022825): E3 ubiquitin-protein ligase XIAP [K04725; EC 2.3.2.27]
- PTK2 (101022936): focal adhesion kinase 1 isoform X25 [K05725; EC 2.7.10.2]
- VAV3 (101022961): guanine nucleotide exchange factor VAV3 isoform X6 [K05730]
- VTN (101023125): vitronectin [K06251]
- RHOA (101023586): transforming protein RhoA isoform X1 [K04513]
- MYL5 (101024253): myosin light chain 5 isoform X1 [K12753]
- MYL10 (101024290): myosin regulatory light chain 10 isoform X3 [K12756]
- LAMA5 (101024356): laminin subunit alpha-5 [K06240]
- SHC3 (101024393): SHC-transforming protein 3 [K17448]
- PIP5K1B (101024648): phosphatidylinositol 4-phosphate 5-kinase type-1 beta isoform X1 [K00889; EC 2.7.1.68]
- COL4A6 (101024690): collagen alpha-6(IV) chain isoform X2 [K06237]
- MYL11 (101024696): myosin regulatory light chain 2, skeletal muscle isoform [K12758]
- ACTN4 (101024910): alpha-actinin-4 isoform X1 [K05699]
- PDGFC (101025143): platelet-derived growth factor C isoform X1 [K05450]
- FLT4 (101025494): vascular endothelial growth factor receptor 3 isoform X1 [K05097; EC 2.7.10.1]
- SRC (101025530): proto-oncogene tyrosine-protein kinase Src isoform X1 [K05704; EC 2.7.10.2]
- PPP1CC (101025668): serine/threonine-protein phosphatase PP1-gamma catalytic subunit [K06269; EC 3.1.3.16]
- LAMB1 (101025814): LOW QUALITY PROTEIN: laminin subunit beta-1 [K05636]
- BCL2 (101026183): apoptosis regulator Bcl-2 isoform X3 [K02161]
- 101026303: LOW QUALITY PROTEIN: phosphatidylinositol 4-phosphate 5-kinase type-1 gamma [K00889; EC 2.7.1.68]
- BIRC2 (101026503): baculoviral IAP repeat-containing protein 2 isoform X2 [K16060]
- LAMB4 (101026514): laminin subunit beta-4 [K06245]
- EGF (101026665): LOW QUALITY PROTEIN: pro-epidermal growth factor [K04357]
- COL4A5 (101026688): collagen alpha-5(IV) chain isoform X1 [K06237]
- ACTB (101026869): actin, cytoplasmic 1 [K05692]
- ILK (103877691): integrin-linked protein kinase isoform X1 [K06272; EC 2.7.11.1]
- 110741987: LOW QUALITY PROTEIN: actin-like [K05692]
- 116268521: talin [K06271]
- 116269767: thrombospondin 2/3/4/5 [K04659]
- 116271056: integrin alpha 3 [K06482]
- 116271057: integrin alpha 3 [K06482]
- 116272720: SHC-transforming protein 4 [K17449]
- 116272724: SHC-transforming protein 4 [K17449]
- 116272729: SHC-transforming protein 4 [K17449]
- 116272733: SHC-transforming protein 4 [K17449]
- 116272742: laminin, alpha 1/2 [K05637]
- 116272789: SHC-transforming protein 4 [K17449]
- 116274155: myosin regulatory light chain 10 [K12756]

## Compounds on the reference map, across all species
1-Phosphatidyl-D-myo-inositol 4,5-bisphosphate; Phosphatidylinositol-3,4,5-trisphosphate

The pathway described above: Focal adhesion - Papio anubis (olive baboon)
KEGG pathway panu04510
Class: Cellular Processes > Cellular community - eukaryotes

Cell-matrix adhesions play essential roles in important biological processes including cell motility, cell proliferation, cell differentiation, regulation of gene expression and cell survival. At the cell-extracellular matrix contact points, specialized structures are formed and termed focal adhesions, where bundles of actin filaments are anchored to transmembrane receptors of the integrin family through a multi-molecular complex of junctional plaque proteins. Some of the constituents of focal adhesions participate in the structural link between membrane receptors and the actin cytoskeleton, while others are signalling molecules, including different protein kinases and phosphatases, their substrates, and various adapter proteins. Integrin signaling is dependent upon the non-receptor tyrosine kinase activities of the FAK and src proteins as well as the adaptor protein functions of FAK, src and Shc to initiate downstream signaling events. These signalling events culminate in reorganization of the actin cytoskeleton; a prerequisite for changes in cell shape and motility, and gene expression. Similar morphological alterations and modulation of gene expression are initiated by the binding of growth factors to their respective receptors, emphasizing the considerable crosstalk between adhesion- and growth factor-mediated signalling.

## Related pathways
- MAPK signaling pathway; Cytokine-cytokine receptor interaction; Phosphatidylinositol signaling system; Cell cycle; PI3K-Akt signaling pathway; Wnt signaling pathway; ECM-receptor interaction; Regulation of actin cytoskeleton
